Alternate Carbon Metabolism in Mucilaginibacter polytrichastri RG4 7
Subsystem of EMBL GEMs Mucilaginibacter polytrichastri RG4 7, a genome-scale metabolic model of Mucilaginibacter polytrichastri RG4 7. It holds 80 reactions and 76 genes.
The model file names no subsystems; reactions are grouped by the subsystem or pathway that their identifiers have in BiGG, VMH, KEGG or MetaCyc, so a group may be only a fragment of its pathway.

1. 5-dehydro-D-gluconate reductase, EC 1.1.1.69
   5-Dehydro-D-gluconate + H+ + NADPH <=> D-Gluconate + NADP+  (cytosol)
   Genes: WP_074490219.1

2. Gluconokinase, EC 2.7.1.12
   ATP + D-Gluconate => 6-Phospho-D-gluconate + ADP + H+  (cytosol)
   Genes: WP_074488816.1

3. Arabinose-5-phosphate isomerase, EC 5.3.1.13
   D-Ribulose 5-phosphate <=> D-Arabinose 5-phosphate  (cytosol)
   Genes: WP_074488884.1

4. N-acetylmuramate 6-phosphate hydrolase, EC 4.2.1.126
   N-acetylmuramate 6-phosphate + H2O => N-Acetyl-D-glucosamine 6-phosphate + D-Lactate  (cytosol)
   Genes: WP_074491457.1

5. N-acetylglucosamine-6-phosphate deacetylase, EC 3.5.1.25
   N-Acetyl-D-glucosamine 6-phosphate + H2O => Acetate + D-Glucosamine 6-phosphate  (cytosol)
   Genes: WP_074489805.1 or WP_074492234.1

6. Glucosamine-6-phosphate deaminase, EC 3.5.99.6
   D-Glucosamine 6-phosphate + H2O => D-Fructose 6-phosphate + Ammonium  (cytosol)
   Genes: WP_074491154.1

7. D-fructose 6-phosphate phosphatase
   D-Fructose 6-phosphate + H2O => D-Fructose + Phosphate  (cytosol)
   Genes: WP_074492937.1

8. Hexokinase (D-fructose:ATP), EC 2.7.1.4
   ATP + D-Fructose => ADP + D-Fructose 6-phosphate + H+  (cytosol)
   Genes: WP_074490515.1 or WP_074492160.1

9. Mannose-6-phosphate isomerase, EC 5.3.1.8
   D-Mannose 6-phosphate <=> D-Fructose 6-phosphate  (cytosol)
   Genes: WP_074487788.1 or WP_074488079.1

10. Xylose isomerase, EC 5.3.1.5
   D-Glucose <=> D-Fructose  (cytosol)
   Genes: WP_074489946.1

11. Alcohol dehydrogenase (butanol), EC 1.1.1, 1.1.1.-
   NAD+ + Butanol <=> Butanal + H+ + NADH  (cytosol)

12. Aldehyde dehydrogenase (acetaldehyde, NAD), EC 1.2.1.5
   Acetaldehyde + H2O + NAD+ => Acetate + 2 H+ + NADH  (cytosol)
   Genes: WP_074489079.1 or WP_074489374.1 or WP_074490681.1 or WP_074491425.1

13. Altronate hydrolase, EC 4.2.1.7
   D-Altronate => 2-Dehydro-3-deoxy-D-gluconate + H2O  (cytosol)
   Genes: WP_074489017.1 or WP_074489643.1

14. 2-dehydro-3-deoxygluconokinase, EC 2.7.1.45
   2-Dehydro-3-deoxy-D-gluconate + ATP => 2-Dehydro-3-deoxy-D-gluconate 6-phosphate + ADP + H+  (cytosol)
   Genes: WP_074490218.1

15. L-fucose isomerase, EC 5.3.1.3
   D Arabinose <=> D-Ribulose  (cytosol)
   Genes: WP_074489700.1

16. L-arabinose isomerase, EC 5.3.1.4
   L-Arabinose <=> L-Ribulose  (cytosol)
   Genes: WP_074487714.1

17. L-ribulokinase (L-ribulose), EC 2.7.1.16
   ATP + L-Ribulose => ADP + H+ + L-Ribulose 5-phosphate  (cytosol)
   Genes: WP_074487718.1

18. L-ribulose-phosphate 4-epimerase, EC 5.1.3.4
   L-Ribulose 5-phosphate <=> D-Xylulose 5-phosphate  (cytosol)
   Genes: WP_074487716.1

19. Arginine deiminase, EC 3.5.3.6
   L-Arginine + H2O => L-Citrulline + Ammonium  (cytosol)
   Genes: WP_074489039.1

20. 3,5-cyclic-nucleotide phosphodiesterase
   H2O + Cyclic diguanosine monophosphate => H+ + 5-Phosphoguanylyl(3->5)guanosine  (cytosol)
   Genes: WP_074488032.1 or WP_074489043.1 or WP_074489884.1 or WP_074491776.1 or WP_083627370.1 or WP_083627371.1

21. D-galactose 1-phosphatase, EC 3.1.3.94
   Alpha-D-Galactose 1-phosphate + H2O => D-Galactose + Phosphate  (periplasm)
   Genes: WP_074491804.1

22. A-galactosidase (melibiose), EC 3.2.1.22
   H2O + Melibiose => D-Galactose + D-Glucose  (cytosol)
   Genes: WP_074493478.1

23. Galactokinase, EC 2.7.1.6
   ATP + D-Galactose <=> ADP + Alpha-D-Galactose 1-phosphate + H+  (cytosol)
   Genes: WP_074489709.1

24. Glucuronate isomerase (D-glucuronate), EC 5.3.1.12
   D-Glucuronate <=> D-Fructuronate  (cytosol)
   Genes: WP_074489644.1 or WP_074491023.1

25. Mannonate oxidoreductase, EC 1.1.1.57
   D-Mannonate + NAD+ <=> D-Fructuronate + H+ + NADH  (cytosol)

26. Glucuronate isomerase (D-galacturonate), EC 5.3.1.12
   D-Galacturonate <=> D-Tagaturonate  (cytosol)
   Genes: WP_074489644.1 or WP_074491023.1

27. Tagaturonate reductase, EC 1.1.1.58
   D-Altronate + NAD+ <=> H+ + NADH + D-Tagaturonate  (cytosol)
   Genes: WP_074489642.1

28. Hydroxypyruvate isomerase, EC 5.3.1.22
   Hydroxypyruvate <=> 2-Hydroxy-3-oxopropanoate  (cytosol)
   Genes: WP_074488387.1

29. Hydroxypyruvate reductase (NADH), EC 1.1.1.81
   H+ + Hydroxypyruvate + NADH => (R)-Glycerate + NAD+  (cytosol)
   Genes: WP_074489489.1 or WP_074490114.1 or WP_074491228.1

30. Ketoinositol reductase
   Myo-Inositol + NADP+ <=> H+ + NADPH + 2-Inosose  (cytosol)
   Genes: WP_074492015.1 or WP_074492918.1

31. B-galactosidase, EC 3.2.1.23
   H2O + Lactose => D-Galactose + D-Glucose  (cytosol)
   Genes: WP_074488255.1 or WP_074489632.1

32. B-galactosidase, EC 3.2.1.23
   H2O + Lactose => D-Galactose + D-Glucose  (periplasm)
   Genes: WP_074489632.1 or WP_083627300.1

33. Lactaldehyde dehydrogenase, EC 1.2.1.22
   H2O + L-Lactaldehyde + NAD+ => 2 H+ + L-Lactate + NADH  (cytosol)

34. Lacaldehyde reductase (S-propane-1,2-diol forming), EC 1.1.1.77
   H+ + L-Lactaldehyde + NADH <=> (S)-Propane-1,2-diol + NAD+  (cytosol)
   Genes: WP_074489374.1

35. Methylmalonyl-CoA mutase
   Succinyl-CoA => (S)-Methylmalonyl-CoA  (cytosol)
   Genes: WP_083627576.1

36. Methylmalonyl-CoA decarboxylase, EC 4.1.1.9
   H+ + (S)-Methylmalonyl-CoA => CO2 + Propanoyl-CoA  (cytosol)

37. Pyruvate synthase
   2-Oxobutanoate + CoA + Ferredoxin (oxidized form 4:2) <=> CO2 + H+ + Propanoyl-CoA + Ferredoxin (reduced form 4:2)  (cytosol)

38. 3-methyl-2-oxopentanoate dehydrogenase (ferredoxin)
   (S)-3-Methyl-2-oxopentanoate + CoA + Ferredoxin (oxidized form 4:2) <=> CO2 + H+ + 2-Methylbutanoyl-CoA + Ferredoxin (reduced form 4:2)  (cytosol)

39. Phosphate acetyltransferase, EC 2.3.1.8
   Phosphate + Propanoyl-CoA => CoA + Propanoyl phosphate  (cytosol)
   Genes: WP_074489791.1

40. Propionate kinase, EC 2.7.2.15
   ADP + Propanoyl phosphate <=> ATP + Propionate (n-C3:0)  (cytosol)
   Genes: WP_074489792.1

41. Acetate-CoA ligase (ADP-forming), EC 6.2.1.13
   ATP + CoA + Propionate (n-C3:0) => ADP + Phosphate + Propanoyl-CoA  (cytosol)
   Genes: WP_074493503.1

42. Methylmalonyl-CoA epimerase, EC 5.1.99.1
   (R)-Methylmalonyl-CoA <=> (S)-Methylmalonyl-CoA  (cytosol)
   Genes: WP_074489857.1

43. Methylmalonyl-CoA mutase, EC 5.4.99.2
   Succinyl-CoA => (R)-Methylmalonyl-CoA  (cytosol)
   Genes: WP_074489032.1 or WP_083627576.1 or (WP_074490878.1 and WP_074491772.1)

44. D-mannonate hydrolyase, EC 4.2.1.8
   D-Mannonate => 2-Dehydro-3-deoxy-D-gluconate + H2O  (cytosol)
   Genes: WP_074489896.1 or WP_074490223.1

45. Phosphofructokinase, EC 2.7.1.56
   ATP + D-Tagatose 6-phosphate => ADP + H+ + D-Tagatose 1,6-biphosphate  (cytosol)
   Genes: WP_074491624.1

46. Tagatose-bisphosphate aldolase, EC 4.1.2.40
   D-Tagatose 1,6-biphosphate <=> Dihydroxyacetone phosphate + Glyceraldehyde 3-phosphate  (cytosol)

47. Alkaline phosphatase, EC 3.1.3.2
   Dihydroxyacetone phosphate + H2O => Dihydroxyacetone + Phosphate  (cytosol)
   Genes: WP_074489797.1 or WP_083627289.1

48. Glycerol-3-phosphate dehydrogenase (NADP), EC 1.1.1.94
   Glycerol 3-phosphate + NADP+ <=> Dihydroxyacetone phosphate + H+ + NADPH  (cytosol)
   Genes: WP_074490544.1

49. Phosphoglycolate phosphatase, EC 3.1.3.18
   2-Phosphoglycolate + H2O => Glycolate + Phosphate  (cytosol)
   Genes: WP_074492007.1

50. Phosphoglucomutase, EC 5.4.2.5
   D-Glucose 1-phosphate <=> D-Glucose 6-phosphate  (cytosol)
   Genes: WP_074488146.1 or WP_074489008.1 or WP_083627424.1

51. Phosphomannomutase, EC 5.4.2.8
   D-Mannose 1-phosphate <=> D-Mannose 6-phosphate  (cytosol)
   Genes: WP_074487861.1 or WP_074493127.1

52. Mannose 6-phosphate phosphatase
   H2O + D-Mannose 6-phosphate => D-Mannose + Phosphate  (cytosol)
   Genes: WP_074492937.1

53. Hexokinase (D-mannose:ATP), EC 2.7.1.7
   ATP + D-Mannose => ADP + H+ + D-Mannose 6-phosphate  (cytosol)

54. Sucrose hydrolyzing enzyme, EC 3.2.1.48
   H2O + Sucrose => D-Fructose + D-Glucose  (cytosol)

55. Trehalose-6-phosphate hydrolase, EC 3.2.1.93
   H2O + Alpha,alpha'-Trehalose 6-phosphate => D-Glucose 6-phosphate + D-Glucose  (cytosol)
   Genes: WP_074493476.1

56. UDPglucose 4-epimerase, EC 5.1.3.2
   UDPglucose <=> UDPgalactose  (cytosol)
   Genes: WP_074489477.1 or WP_074489620.1 or WP_074490482.1 or WP_074490886.1 or WP_074491033.1

57. Xylose isomerase, EC 5.3.1.5
   D-Xylose <=> D-Xylulose  (cytosol)
   Genes: WP_074489946.1

58. Xylulokinase, EC 2.7.1.17
   ATP + D-Xylulose => ADP + H+ + D-Xylulose 5-phosphate  (cytosol)
   Genes: WP_074487718.1 or WP_074489947.1

59. L-xylulokinase, EC 2.7.1.53
   ATP + L-Xylulose => ADP + H+ + L-Xylulose 5-phosphate  (cytosol)
   Genes: WP_074487718.1

60. L-xylulose 5-phosphate 3-epimerase, EC 5.1.3.22
   L-Xylulose 5-phosphate => L-Ribulose 5-phosphate  (cytosol)
   Genes: WP_074487716.1

61. Amylomaltase (maltopentaose), EC 2.4.1.25
   Maltose + Maltopentaose => D-Glucose + Maltohexaose  (cytosol)

62. Amylomaltase (maltohexaose), EC 2.4.1.25
   Maltose + Maltohexaose => D-Glucose + Maltoheptaose  (cytosol)

63. Maltodextrin glucosidase (maltoheptaose), EC 3.2.1.20
   H2O + Maltoheptaose => D-Glucose + Maltohexaose  (cytosol)
   Genes: WP_074493478.1

64. Maltodextrin glucosidase (maltohexaose), EC 3.2.1.20
   H2O + Maltohexaose => D-Glucose + Maltopentaose  (cytosol)
   Genes: WP_074493478.1

65. Maltodextrin glucosidase (maltopentaose), EC 3.2.1.74
   H2O + Maltopentaose => D-Glucose + Maltotetraose  (cytosol)
   Genes: WP_074493478.1

66. Maltodextrin glucosidase (maltotetraose)
   H2O + Maltotetraose => D-Glucose + Maltotriose  (cytosol)
   Genes: WP_074493478.1

67. Maltodextrin glucosidase (maltotriose), EC 3.2.1.20
   H2O + Maltotriose => D-Glucose + Maltose  (cytosol)
   Genes: WP_074493478.1

68. Maltooligosyltrehalose synthase (maltotetraose)
   Maltotetraose => Maltosyltrehalose  (cytosol)

69. Maltooligosyltrehalose trehalohydrolase (maltosyltrehalose)
   H2O + Maltosyltrehalose => Maltose + Trehalose  (cytosol)
   Genes: WP_074488375.1

70. Alpha,alpha-trehalase, EC 3.2.1.28
   H2O + Trehalose => 2 D-Glucose  (cytosol)
   Genes: WP_074490923.1

71. Maltooligosyltrehalose synthase (maltopentaose)
   Maltopentaose => Maltotriosyltrehalose  (cytosol)

72. Maltooligosyltrehalose trehalohydrolase (maltotriosyltrehalose)
   H2O + Maltotriosyltrehalose => Maltotriose + Trehalose  (cytosol)
   Genes: WP_074488375.1

73. Maltooligosyltrehalose synthase (maltohexaose)
   Maltohexaose => Maltotetraosyltrehalose  (cytosol)

74. Maltooligosyltrehalose trehalohydrolase (maltotetraosyltrehalose)
   H2O + Maltotetraosyltrehalose => Maltotetraose + Trehalose  (cytosol)
   Genes: WP_074488375.1

75. Maltooligosyltrehalose synthase (maltoheptaose)
   Maltoheptaose => Maltopentaosyltrehalose  (cytosol)

76. Maltooligosyltrehalose trehalohydrolase (maltopentaosyltrehalose)
   H2O + Maltopentaosyltrehalose => Maltopentaose + Trehalose  (cytosol)
   Genes: WP_074488375.1

77. Glycerol-3-phosphatase, EC 3.1.3.21
   Glycerol 3-phosphate + H2O => Glycerol + Phosphate  (cytosol)
   Genes: WP_074492937.1

78. Glycerol kinase, EC 2.7.1.30
   ATP + Glycerol => ADP + Glycerol 3-phosphate + H+  (cytosol)
   Genes: WP_074488889.1

79. Ribose 5-phosphate phosphatase
   H2O + Alpha-D-Ribose 5-phosphate => Phosphate + D-Ribose  (cytosol)
   Genes: WP_074492937.1

80. Ribokinase, EC 2.7.1.15
   ATP + D-Ribose => ADP + H+ + Alpha-D-Ribose 5-phosphate  (cytosol)

Genes: WP_074490219.1, WP_074488884.1, WP_074493503.1, WP_074491457.1, WP_074489805.1, WP_074492234.1, WP_074489079.1, WP_074489374.1, WP_074490681.1, WP_074491425.1, WP_074489797.1, WP_083627289.1, WP_074489017.1, WP_074489643.1, WP_074489700.1, WP_074487714.1, WP_074489039.1, WP_074488032.1, WP_074489043.1, WP_074489884.1, WP_074491776.1, WP_083627370.1, WP_083627371.1, WP_074490218.1, WP_074492937.1, WP_074490544.1, WP_074491154.1, WP_074491804.1, WP_074489709.1, WP_074493478.1, WP_074488889.1, WP_074488816.1, WP_074489644.1, WP_074491023.1, WP_074490515.1, WP_074492160.1, WP_074488387.1, WP_074489489.1, WP_074490114.1, WP_074491228.1, WP_074492015.1, WP_074492918.1, WP_074488255.1, WP_074489632.1, WP_083627300.1, WP_074487788.1, WP_074488079.1, WP_074489857.1, WP_083627576.1, WP_074489032.1, WP_074490878.1, WP_074491772.1, WP_074489896.1, WP_074490223.1, WP_074488375.1, WP_074491624.1, WP_074492007.1, WP_074488146.1, WP_074489008.1, WP_083627424.1, WP_074487861.1, WP_074493127.1, WP_074489792.1, WP_074489791.1, WP_074487718.1, WP_074487716.1, WP_074489642.1, WP_074493476.1, WP_074490923.1, WP_074489477.1, WP_074489620.1, WP_074490482.1, WP_074490886.1, WP_074491033.1, WP_074489946.1, WP_074489947.1